# Two-component system - Antarcticibacterium arcticum
KEGG pathway anp02020
Organism: Antarcticibacterium arcticum (Prokaryotes > Bacteria > Bacteroidota > Antarcticibacterium)
The steps and any description are KEGG's general ones. This genome's genes are matched to them by orthology.
Class: Environmental Information Processing > Signal transduction

Two-component signal transduction systems enable bacteria to sense, respond, and adapt to changes in their environment or in their intracellular state. Each two-component system consists of a sensor protein-histidine kinase (HK) and a response regulator (RR). In the prototypical two-component pathway, the sensor HK phosphorylates its own conserved His residue in response to a signal(s) in the environment. Subsequently, the phosphoryl group of HK is transferred onto a specific Asp residue on the RR. The activated RR can then effect changes in cellular physiology, often by regulating gene expression. Two-component pathways thus often enable cells to sense and respond to stimuli by inducing changes in transcription.

[Interactions and regulation (reference wiring, genes placed by orthology)]
Orthophosphate is linked to FK178_01060 [phoR]/FK178_13985 [phoR] (relation type not given).
FK178_01060 [phoR]/FK178_13985 [phoR] activates FK178_13980 [phoB1] by phosphorylation.
FK178_13980 [phoB1] induces expression of FK178_06610 [phoD].
Potassium cation activates FK178_09920 [kdpD].
FK178_09920 [kdpD] activates FK178_09915 [kdpE] by phosphorylation.

[Genes]
FK178_01060: HAMP domain-containing histidine kinase [K07636; EC 2.7.13.3]
FK178_13985: sensor histidine kinase [K07636; EC 2.7.13.3]
FK178_13980: response regulator transcription factor [K07658]
FK178_06610: alkaline phosphatase family protein [K01113; EC 3.1.3.1]
FK178_07590: PstS family phosphate ABC transporter substrate-binding protein [K02040]
FK178_00900: PDZ domain-containing protein [K04771; EC 3.4.21.107]
FK178_10795: efflux RND transporter periplasmic adaptor subunit [K07798]
FK178_05250: efflux RND transporter periplasmic adaptor subunit [K07798]
FK178_05260: efflux RND transporter permease subunit [K07787]
FK178_10810: efflux RND transporter permease subunit [K07787]
FK178_09920: DUF4118 domain-containing protein [K07646; EC 2.7.13.3]
FK178_09915: response regulator [K07667]
FK178_06795: heme A synthase [K02259; EC 1.17.99.9]
dnaA (FK178_00935): chromosomal replication initiator protein DnaA [K02313]
FK178_09685: M15 family metallopeptidase [K08641; EC 3.4.13.22]
FK178_06430: response regulator transcription factor [K18987]
FK178_11245: HAMP domain-containing histidine kinase [K13532; EC 2.7.13.3]
FK178_02065: PAS domain S-box protein [K13533; EC 2.7.13.3]
FK178_09030: response regulator transcription factor [K07687]
FK178_05375: P-II family nitrogen regulator [K04751]
FK178_05200: P-II family nitrogen regulator [K04751]
FK178_08955: glutamine synthetase type III [K01915; EC 6.3.1.2]
FK178_11280: sigma-54-dependent Fis family transcriptional regulator [K07713]
FK178_08165: sigma-54-dependent Fis family transcriptional regulator [K07713]
FK178_04710: acetyl-CoA C-acyltransferase [K00626; EC 2.3.1.9]
rpoN (FK178_13855): RNA polymerase factor sigma-54 [K03092]
FK178_02040: PAS domain S-box protein [K13924; EC 2.1.1.80, 3.1.1.61]
FK178_02045: GAF domain-containing protein [K11354; EC 2.7.13.3]
FK178_04580: Crp/Fnr family transcriptional regulator [K10914]
FK178_00275: glutaminase [K01425; EC 3.5.1.2]
FK178_10535: CcoQ/FixQ family Cbb3-type cytochrome c oxidase assembly chaperone [K00407]
FK178_10540: c-type cytochrome [K00406]
FK178_10200: TolC family protein [K12340]
FK178_02210: TolC family protein [K12340]
FK178_01900: sugar transporter [K01991]
FK178_08645: sugar transporter [K01991]
FK178_00930: low molecular weight phosphotyrosine protein phosphatase [K25307; EC 3.1.3.48]
FK178_08640: polysaccharide biosynthesis tyrosine autokinase [K16692; EC 2.7.10.3]
FK178_01905: polysaccharide biosynthesis tyrosine autokinase [K16692; EC 2.7.10.3]
FK178_08480: UDP-N-acetylglucosamine 2-epimerase (non-hydrolyzing) [K01791; EC 5.1.3.14]
FK178_07805: response regulator [K20974; EC 2.7.13.3]
